XMP biosynthesis via de novo pathway in Phaseolus vulgaris

Class: Purine metabolism. Proteins placed by automatic annotation (unreviewed entries).

Sub-pathway: XMP from IMP
Step 1 of 1: IMP dehydrogenase (EC 1.1.1.205). Genes: PHAVU_005G048700g (V7BTA8)
  IMP + NAD(+) + H2O = XMP + NADH + H(+) [RHEA:11708]
